Pengzhenrongella phosphoraccumulans M0-14

Carbohydrate-active enzymes of this genome, by CAZy family (locus or protein name [GenBank protein]).
Taxonomy ID: 3114394
Lineage: cellular organisms; Bacteria; Bacillati; Actinomycetota; Actinomycetes; Micrococcales; Micrococcales incertae sedis; Pengzhenrongella
Glycoside Hydrolases (GH) in 85 proteins; GlycosylTransferases (GT) in 49 proteins; Carbohydrate Esterases (CE) in 4 proteins; Carbohydrate-Binding Modules (CBM) in 18 proteins

GH1 (3): VTA80_04400 [WVT81166.1]; VTA80_13145 [WVT78513.1]; VTA80_13940 [WVT78663.1]
GH2 (2): VTA80_22015 [WVT80176.1]; VTA80_04470 [WVT81177.1]
GH3 (5): VTA80_13380 [WVT78557.1]; VTA80_17075 [WVT79258.1]; VTA80_16710 [WVT79187.1]; VTA80_07980 [WVT81828.1]; VTA80_01505 [WVT80632.1]
GH4 (2): VTA80_04080 [WVT81107.1]; VTA80_13505 [WVT78582.1]
GH5+CBM23 (1): VTA80_13185 [WVT78521.1]
GH9 (1): VTA80_10945 [WVT82379.1]
GH10 (1): VTA80_13390 [WVT78559.1]
GH13 (10): VTA80_04275 [WVT81145.1]; VTA80_03425 [WVT80993.1]; VTA80_02750 (GtfA) [WVT80868.1]; VTA80_04280 (TreS) [WVT82500.1]; VTA80_03450 [WVT80997.1]; VTA80_07805 [WVT81796.1]; VTA80_05770 [WVT81416.1]; VTA80_04120 [WVT81115.1]; VTA80_02120 (TreY) [WVT80750.1]; VTA80_08140 (GtfA) [WVT81857.1]
GH13+CBM20 (1): VTA80_10630 (fragment) [WVT82317.1]
GH13+CBM48+GH13 (1): VTA80_12885 (PulA) [WVT78466.1]
GH15 (4): VTA80_15140 [WVT78886.1]; VTA80_06575 [WVT81569.1]; VTA80_21525 [WVT80082.1]; VTA80_00695 [WVT80479.1]
GH20 (1): VTA80_05755 [WVT81413.1]
GH28 (1): VTA80_04430 [WVT81171.1]
GH30+CBM13 (1): VTA80_10210 [WVT82236.1]
GH31 (3): VTA80_10360 [WVT82265.1]; VTA80_15145 [WVT78887.1]; VTA80_13530 [WVT78587.1]
GH31+CBM20 (1): VTA80_15115 [WVT78881.1]
GH31+CBM35 (1): VTA80_15110 [WVT78880.1]
GH32 (1): VTA80_21265 [WVT80031.1]
GH35 (2): VTA80_10205 [WVT82235.1]; VTA80_16690 [WVT79183.1]
GH36 (1): VTA80_10840 [WVT82358.1]
GH42 (3): VTA80_15290 [WVT78915.1]; VTA80_11785 [WVT82572.1]; VTA80_15285 [WVT78914.1]
GH43 (2): VTA80_22040 [WVT80181.1]; VTA80_13150 [WVT78514.1]
GH43+CBM91 (1): VTA80_13385 [WVT78558.1]
GH51 (1): VTA80_08060 [WVT81844.1]
GH55 (1): VTA80_07580 [WVT81756.1]
GH76 (1): VTA80_15090 [WVT78876.1]
GH77 (3): VTA80_16025 (MalQ) [WVT79053.1]; VTA80_13455 (MalQ) [WVT78572.1]; VTA80_18840 (MalQ) [WVT79583.1]
GH91 (1): VTA80_09950 [WVT82189.1]
GH92 (1): VTA80_21475 [WVT80072.1]
GH94 (2): VTA80_20255 [WVT79842.1]; VTA80_10815 [WVT82353.1]
GH113 (1): VTA80_04480 [WVT81179.1]
GH120 (1): VTA80_19505 (fragment) [WVT79709.1]
GH125 (1): VTA80_15070 [WVT78872.1]
GH127 (2): VTA80_13425 [WVT78566.1]; VTA80_10365 [WVT82266.1]
GH130 (1): VTA80_13700 [WVT78620.1]
GH149 (1): VTA80_13900 [WVT78656.1]
GH176 (1): VTA80_02220 [WVT80770.1]
GH184 (4): VTA80_05065 [WVT81286.1]; VTA80_00460 [WVT80435.1]; VTA80_01560 [WVT80643.1]; VTA80_00875 [WVT80513.1]
GH193 (1): VTA80_07800 [WVT81795.1]
GHnc (6): VTA80_07010 [WVT81650.1]; VTA80_06040 [WVT81465.1]; VTA80_09945 (fragment) [WVT82188.1]; VTA80_19165 [WVT79644.1]; VTA80_05700 [WVT81402.1]; VTA80_08745 [WVT81968.1]
GT1 (3): VTA80_19460 [WVT82631.1]; VTA80_02990 [WVT80913.1]; VTA80_20280 [WVT79845.1]
GT2 (18): VTA80_01120 [WVT80556.1]; VTA80_14280 (fragment) [WVT78723.1]; VTA80_14220 [WVT78714.1]; VTA80_20215 [WVT79837.1]; VTA80_14110 [WVT78693.1]; VTA80_05615 [WVT81387.1]; VTA80_06220 [WVT81499.1]; VTA80_14055 [WVT78682.1]; VTA80_14320 [WVT78731.1]; VTA80_10100 [WVT82216.1]; VTA80_05610 [WVT81386.1]; VTA80_14215 [WVT78713.1]; VTA80_20865 [WVT79953.1]; VTA80_14305 [WVT78728.1]; VTA80_14795 [WVT78820.1]; VTA80_14380 [WVT78743.1]; VTA80_19685 [WVT79743.1]; VTA80_08965 [WVT82008.1]
GT2+GT2 (1): VTA80_05605 [WVT81385.1]
GT2+GTnc (1): VTA80_14135 [WVT78698.1]
GT4 (12): VTA80_12715 [WVT78432.1]; VTA80_18180 [WVT79462.1]; VTA80_14315 [WVT78730.1]; VTA80_14115 [WVT78694.1]; VTA80_14180 [WVT78706.1]; VTA80_05550 [WVT81374.1]; VTA80_18335 (GlgA) [WVT79492.1]; VTA80_20275 [WVT79844.1]; VTA80_06780 (MshA) [WVT81607.1]; VTA80_14375 [WVT78742.1]; VTA80_19935 [WVT79785.1]; VTA80_11935 [WVT78286.1]
GT20 (1): VTA80_06685 [WVT81589.1]
GT28 (1): VTA80_17835 (MurG) [WVT79401.1]
GT35 (1): VTA80_04270 (GlgP) [WVT81144.1]
GT39 (1): VTA80_05750 [WVT81412.1]
GT51 (3): VTA80_03960 [WVT81085.1]; VTA80_11240 [WVT82432.1]; VTA80_09320 [WVT82074.1]
GT119 (3): VTA80_17830 (FtsW) [WVT79400.1]; VTA80_09085 [WVT82031.1]; VTA80_00315 (FtsW) [WVT80407.1]
GTnc (3): VTA80_14365 [WVT78740.1]; VTA80_21480 [WVT80073.1]; VTA80_08200 [WVT82534.1]
CE7 (1): VTA80_04435 [WVT82501.1]
CE9 (1): VTA80_04485 [WVT81180.1]
CE14 (2): VTA80_05345 (McA) [WVT81335.1]; VTA80_05105 [WVT81294.1]
CBM32+CBM11+CBM11+GH3 (1): VTA80_06785 [WVT81608.1]
CBM48+GH13 (5): VTA80_04285 (GlgB) [WVT81146.1]; VTA80_19170 (GlgX) [WVT79645.1]; VTA80_02115 (GlgX) [WVT80749.1]; VTA80_04260 (GlgX) [WVT81142.1]; VTA80_02125 (TreZ) [WVT80751.1]
CBM50 (1): VTA80_17700 [WVT79374.1]
CBM50+CBM50 (2): VTA80_00115 [WVT80370.1]; VTA80_08835 [WVT81983.1]
CBM50+CBM50+CBM50+CBM50+GH23 (1): VTA80_02450 [WVT80809.1]